L-arginine biosynthesis in Cecembia lonarensis LW9

Class: Amino-acid biosynthesis. Proteins placed by automatic annotation (unreviewed entries).

Sub-pathway: N(2)-acetyl-L-ornithine from L-glutamate
Step 1 of 4: amino-acid N-acetyltransferase (EC 2.3.1.1); glutamate N-acetyltransferase (EC 2.3.1.35). Genes: argJ (B879_02748, K1L910)
  L-glutamate + acetyl-CoA = N-acetyl-L-glutamate + CoA + H(+) [RHEA:24292]
  N(2)-acetyl-L-ornithine + L-glutamate = N-acetyl-L-glutamate + L-ornithine [RHEA:15349]
Step 2 of 4: acetylglutamate kinase (EC 2.7.2.8). Genes: argB_2 (B879_02745, K1LWV5), argB_1 (B879_01958, K1LZ43)
  N-acetyl-L-glutamate + ATP = N-acetyl-L-glutamyl 5-phosphate + ADP [RHEA:14629]
Step 3 of 4: N-acetyl-gamma-glutamyl-phosphate reductase (EC 1.2.1.38). Genes: argC_2 (B879_02747, K1L1L5), argC_1 (B879_01955, K1L3I4)
  N-acetyl-L-glutamate 5-semialdehyde + phosphate + NADP(+) = N-acetyl-L-glutamyl 5-phosphate + NADPH + H(+) [RHEA:21588]
Step 4 of 4: acetylornithine transaminase (EC 2.6.1.11). Genes: argD_3 (B879_02746, K1KX14)
  N(2)-acetyl-L-ornithine + 2-oxoglutarate = N-acetyl-L-glutamate 5-semialdehyde + L-glutamate [RHEA:18049]

Sub-pathway: carbamoyl phosphate from bicarbonate
Step 1 of 1: carbamoyl-phosphate synthase (glutamine-hydrolyzing) (EC 6.3.5.5). Genes: carA (B879_00298, K1L8H6)
  hydrogencarbonate + L-glutamine + 2 ATP + H2O = carbamoyl phosphate + L-glutamate + 2 ADP + phosphate + 2 H(+) [RHEA:18633]
  L-glutamine + H2O = L-glutamate + NH4(+) [RHEA:15889]

Sub-pathway: L-arginine from L-ornithine and carbamoyl phosphate
Step 3 of 3: argininosuccinate lyase (EC 4.3.2.1). Genes: argH (B879_01960, K1L3I8)
  2-(N(omega)-L-arginino)succinate = fumarate + L-arginine [RHEA:24020]

Not placed at a step:
Member: N-succinylornithine carbamoyltransferase (EC 2.1.3.11). Genes: argF' (B879_01957, K1LGH4)
  N(2)-succinyl-L-ornithine + carbamoyl phosphate = N(2)-succinyl-L-citrulline + phosphate + H(+) [RHEA:25884]
Other members. Genes: argG (B879_01954, K1KYZ0)
